# Alanine, aspartate and glutamate metabolism - Kluyveromyces marxianus
KEGG pathway kmx00250
Organism: Kluyveromyces marxianus (Eukaryotes > Fungi > Ascomycetes > Saccharomycetes)
Genes are placed on KEGG's reference pathway by orthology. The organism may not use every step.
Class: Metabolism > Amino acid metabolism

GABA (gamma-Aminobutyrate) shunt (module M00027, complete in this genome)
1. L-Glutamate => 4-Aminobutanoate. L-Glutamate <=> 4-Aminobutanoate + CO2 (R00261, EC 4.1.1.15). Catalysed by glutamate decarboxylase: GAD1 (KLMA_30556).
2. 4-Aminobutanoate <=> Succinate semialdehyde. 4-Aminobutanoate + 2-Oxoglutarate <=> Succinate semialdehyde + L-Glutamate (R01648, EC 2.6.1.19). Catalysed by 4-aminobutyrate aminotransferase / (S)-3-amino-2-methylpropionate transaminase: UGA1 (KLMA_40198).
3. Succinate semialdehyde => Succinate. Succinate semialdehyde + NAD+ + H2O <=> Succinate + NADH + H+ (R00713, EC 1.2.1.16). Catalysed by succinate-semialdehyde dehydrogenase / glutarate-semialdehyde dehydrogenase: gabD (KLMA_30136), gabD (KLMA_60125). Alternatively: Succinate semialdehyde + NADP+ + H2O <=> Succinate + NADPH + H+ (R00714, EC 1.2.1.16, 1.2.1.79). Catalysed by succinate-semialdehyde dehydrogenase / glutarate-semialdehyde dehydrogenase: gabD.

Further reactions
  L-Glutamate <=> Ammonia + 2-Oxoglutarate. L-Glutamate + NAD+ + H2O <=> 2-Oxoglutarate + Ammonia + NADH + H+ (R00243, EC 1.4.1.2). Catalysed by glutamate dehydrogenase: GDH2 (KLMA_20734).
  L-Glutamine + 2-Oxoglutarate => L-Glutamate. 2 L-Glutamate + NAD+ <=> L-Glutamine + 2-Oxoglutarate + NADH + H+ (R00093, EC 1.4.1.14). Catalysed by glutamate synthase (NADH): GLT1 (KLMA_50304).
  L-Glutamate <=> Ammonia + 2-Oxoglutarate. L-Glutamate + NADP+ + H2O <=> 2-Oxoglutarate + Ammonia + NADPH + H+ (R00248, EC 1.4.1.4). Catalysed by glutamate dehydrogenase (NADP+): GDH3 (KLMA_50019).
  L-Glutamate => L-Glutamine. ATP + L-Glutamate + Ammonia <=> ADP + Orthophosphate + L-Glutamine (R00253, EC 6.3.1.2). Catalysed by glutamine synthetase: GLN1 (KLMA_70123).
  L-Glutamine => Ammonia + L-Glutamate. L-Glutamine + H2O <=> L-Glutamate + Ammonia (R00256, EC 6.3.5.5). Catalysed by carbamoyl-phosphate synthase large subunit: CPA2 (KLMA_80178); carbamoyl-phosphate synthase small subunit: CPA1 (KLMA_60286); carbamoyl-phosphate synthase / aspartate carbamoyltransferase: URA2 (KLMA_60037).
  L-Glutamine => Carbamoyl phosphate. 2 ATP + L-Glutamine + HCO3- + H2O <=> 2 ADP + Orthophosphate + L-Glutamate + Carbamoyl phosphate (R00575, EC 6.3.5.5). Catalysed by carbamoyl-phosphate synthase large subunit: CPA2; carbamoyl-phosphate synthase small subunit: CPA1; carbamoyl-phosphate synthase / aspartate carbamoyltransferase: URA2.
  2-Oxoglutaramate => 2-Oxoglutarate. 2-Oxoglutaramate + H2O <=> 2-Oxoglutarate + Ammonia (R00269, EC 3.5.1.3). Catalysed by omega-amidase: NIT3 (KLMA_30641).
  L-Glutamine => D-Glucosamine 6-phosphate. L-Glutamine + D-Fructose 6-phosphate <=> L-Glutamate + D-Glucosamine 6-phosphate (R00768, EC 2.6.1.16). Catalysed by glutamine---fructose-6-phosphate transaminase (isomerizing): GFA1 (KLMA_20155).
  L-Glutamine => 5-Phosphoribosylamine. 5-Phosphoribosylamine + Diphosphate + L-Glutamate <=> L-Glutamine + 5-Phospho-alpha-D-ribose 1-diphosphate + H2O (R01072, EC 2.4.2.14). Catalysed by amidophosphoribosyltransferase: ADE4 (KLMA_10505).
  (S)-1-Pyrroline-5-carboxylate <=> L-Glutamate. (S)-1-Pyrroline-5-carboxylate + NAD+ + 2 H2O <=> L-Glutamate + NADH + H+ (R00707, EC 1.2.1.88). Catalysed by 1-pyrroline-5-carboxylate dehydrogenase: KLMA_30424.
  (S)-1-Pyrroline-5-carboxylate <=> L-Glutamate. (S)-1-Pyrroline-5-carboxylate + NADP+ + 2 H2O <=> L-Glutamate + NADPH + H+ (R00708, EC 1.2.1.88). Catalysed by 1-pyrroline-5-carboxylate dehydrogenase: KLMA_30424.
  L-Alanine <=> Pyruvate. L-Alanine + 2-Oxoglutarate <=> Pyruvate + L-Glutamate (R00258, EC 2.6.1.2). Catalysed by alanine transaminase: ALT1 (KLMA_40139).
  L-Alanine => Pyruvate. L-Alanine + Glyoxylate <=> Pyruvate + Glycine (R00369, EC 2.6.1.44). Catalysed by alanine-glyoxylate transaminase / serine-glyoxylate transaminase / serine-pyruvate transaminase: AGX1 (KLMA_20304).
  2-Oxosuccinamate => Oxaloacetate. 2-Oxosuccinamate + H2O <=> Oxaloacetate + Ammonia (R00348, EC 3.5.1.3). Catalysed by omega-amidase: NIT3.
  L-Aspartate <=> Oxaloacetate. L-Aspartate + 2-Oxoglutarate <=> Oxaloacetate + L-Glutamate (R00355, EC 2.6.1.1). Catalysed by aspartate aminotransferase, cytoplasmic: AAT2 (KLMA_40083); aspartate aminotransferase, mitochondrial: AAT1 (KLMA_20153).
  L-Asparagine => L-Aspartate. L-Asparagine + H2O <=> L-Aspartate + Ammonia (R00485, EC 3.5.1.1). Catalysed by L-asparaginase: ASP1 (KLMA_50345).
  L-Aspartate <=> L-Asparagine. ATP + L-Aspartate + L-Glutamine + H2O <=> AMP + Diphosphate + L-Asparagine + L-Glutamate (R00578, EC 6.3.5.4). Catalysed by asparagine synthase (glutamine-hydrolysing): ASN1 (KLMA_70281).
  L-Aspartate => N6-(1,2-Dicarboxyethyl)-AMP. GTP + IMP + L-Aspartate <=> GDP + Orthophosphate + N6-(1,2-Dicarboxyethyl)-AMP (R01135, EC 6.3.4.4). Catalysed by adenylosuccinate synthase: KLMA_50610.
  N6-(1,2-Dicarboxyethyl)-AMP => Fumarate. N6-(1,2-Dicarboxyethyl)-AMP <=> Fumarate + AMP (R01083, EC 4.3.2.2). Catalysed by adenylosuccinate lyase: ADE13 (KLMA_30075).
  L-Aspartate => N-Carbamoyl-L-aspartate. Carbamoyl phosphate + L-Aspartate <=> Orthophosphate + N-Carbamoyl-L-aspartate (R01397, EC 2.1.3.2). Catalysed by carbamoyl-phosphate synthase / aspartate carbamoyltransferase: URA2.
  L-Aspartate => N-(L-Arginino)succinate. ATP + L-Citrulline + L-Aspartate <=> AMP + Diphosphate + N-(L-Arginino)succinate (R01954, EC 6.3.4.5). Catalysed by argininosuccinate synthase: ARG1 (KLMA_10180).
  N-(L-Arginino)succinate => Fumarate. N-(L-Arginino)succinate <=> Fumarate + L-Arginine (R01086, EC 4.3.2.1). Catalysed by argininosuccinate lyase: ARG4 (KLMA_10433).

Compounds on the reference map, across all species
Ammonia; Pyruvate; L-Glutamate; 2-Oxoglutarate; Oxaloacetate; L-Alanine; Succinate; L-Aspartate; L-Glutamine; Fumarate; L-Asparagine; Citrate; Carbamoyl phosphate; Succinate semialdehyde; 4-Aminobutanoate; D-Glucosamine 6-phosphate; D-Aspartate; N-Carbamoyl-L-aspartate; 2-Oxoglutaramate; N-Acetyl-L-aspartate; 2-Oxosuccinamate; 5-Phosphoribosylamine; N-(L-Arginino)succinate; N6-(1,2-Dicarboxyethyl)-AMP; (S)-1-Pyrroline-5-carboxylate; N-Acetylaspartylglutamate; beta-Citryl-L-glutamate; N-Acetylaspartylglutamylglutamate

Modules complete in this genome
  GABA (gamma-Aminobutyrate) shunt (M00027)

Related pathways
  Glycolysis / Gluconeogenesis; Citrate cycle (TCA cycle); Arginine biosynthesis; Purine metabolism; Pyrimidine metabolism; Glycine, serine and threonine metabolism; Monobactam biosynthesis; Lysine biosynthesis; Arginine and proline metabolism; Histidine metabolism; beta-Alanine metabolism; Cyanoamino acid metabolism; D-Amino acid metabolism; Glutathione metabolism; Amino sugar and nucleotide sugar metabolism; Pyruvate metabolism; Glyoxylate and dicarboxylate metabolism; Butanoate metabolism; C5-Branched dibasic acid metabolism; Nicotinate and nicotinamide metabolism; Pantothenate and CoA biosynthesis; Porphyrin metabolism; Nitrogen metabolism
